Pathway: Carbon fixation pathways in prokaryotes - Chitinophaga pendula
KEGG pathway chf00720
Organism: Chitinophaga pendula (Prokaryotes > Bacteria > Bacteroidota > Chitinophaga)
Projected from a reference pathway through KEGG orthologs, so not all of it need apply to this organism.
Only part of this genome's gene assignments is listed here.
Class: Metabolism > Energy metabolism

Carbon fixation is an important pathway for autotrophs living in various environments. Plants and cyanobacteria fix CO2 as organic compounds using solar energy mainly by the reductive pentose phosphate cycle (also called Calvin cycle, Calvin-Benson cycle, or Calvin-Benson-Bassham cycle). There are, at least, five additional carbon fixation pathways known to exist in autotrophic bacteria and archaea, which differ in reducing compounds, energy source, and oxygen sensitivity of enzymes. (i) The reductive citric acid cycle (Arnon-Buchanan cycle) is found in microaerophiles and anaerobes, such as green sulfur bacteria. In one complete turn of this cycle, four molecules of CO2 are fixed by the enzymes that are sensitive to oxygen, resulting in the production of one molecule of oxaloacetate, which is itself an intermediate of the cycle. (ii) The reductive acetyl-CoA pathway (Wood-Ljungdahl pathway) is found in strictly anaerobic bacteria and archaea (Proteobacteria, Planctomycetes, Spirochaetes, and Euryarchaeota), some of which are methane-forming. A bifunctional enzyme, carbon monoxide dehydrogenase/acetyl-CoA synthase, catalyzes the reactions from CO2 to CO and from CO2 to a methyl group, and then to generate acetyl-CoA. (iii) The 3-hydroxypropionate bicycle is found in some green non-sulphur bacteria of the family Chloroflexaceae. In one complete turn of this bicycle, three molecules of bicarbonate are converted into one molecule of pyruvate. In addition, this bicycle provides the secondary benefit of useful intermediates for biosynthesis: acetyl-CoA, glyoxylate, and succinyl-CoA. (iv) The hydroxypropionate-hydroxybutyrate cycle is found in aerobic Crenarchaeota, Acidianus, Metallosphaera, and Sulfolobales. Some of the intermediates and the carboxylation reactions are the same as in the 3-hydroxypropionate bicycle. One complete turn of this cycle generates two molecules of acetyl-CoA, one of which is reutilized in the the cycle and the other is removed for cell material biosynthesis. (v) The dicarboxylate-hydroxybutyrate cycle was named after its intermediates: succinate (a kind of dicarboxylate) and hydroxybutyrate. This cycle has been found only in Ignicoccus hospitals, a strictly anaerobic hyperthermophilic archaea. Recent genome study suggests that this cycle may exist in Desulfurococcales (to which Ignicoccus belongs) and Thermoproteales (a taxon close to the origin of archaea). The first half of the cycle, from acetyl-CoA to succinate-CoA, corresponds to the reductive citric acid cycle and the latter half of the cycle, from succinate-CoA to two molecules of acetyl-CoA, corresponds to the hydroxypropionate-hydroxybutyrate cycle.

Reductive citrate cycle (Arnon-Buchanan cycle) (module M00173, partly present):
Step 1: Acetyl-CoA => Pyruvate. 2 Reduced ferredoxin + Acetyl-CoA + CO2 + 2 H+ <=> 2 Oxidized ferredoxin + Pyruvate + CoA (R01196, EC 1.2.7.11). Catalysed by 2-oxoglutarate/2-oxoacid ferredoxin oxidoreductase subunit alpha: KTO58_21615; 2-oxoglutarate/2-oxoacid ferredoxin oxidoreductase subunit beta: KTO58_22375.
Step 2: Pyruvate => Phosphoenolpyruvate. Reaction R00199 or R00206.
Step 3: Phosphoenolpyruvate => Oxaloacetate. Orthophosphate + Oxaloacetate <=> H2O + Phosphoenolpyruvate + CO2 (R00345, EC 4.1.1.31). Catalysed by phosphoenolpyruvate carboxylase: KTO58_20065.
* Alternative to steps 2-3: Pyruvate => Oxaloacetate. ATP + Pyruvate + HCO3- <=> ADP + Orthophosphate + Oxaloacetate (R00344, EC 6.4.1.1). Catalysed by pyruvate carboxylase: KTO58_10305.
Step 4: Oxaloacetate => (S)-Malate. (S)-Malate + NAD+ <=> Oxaloacetate + NADH + H+ (R00342, EC 1.1.1.37). Catalysed by malate dehydrogenase: mdh (KTO58_18415).
Step 5: (S)-Malate <=> Fumarate. (S)-Malate <=> Fumarate + H2O (R01082, EC 4.2.1.2). Catalysed by fumarate hydratase, class II: fumC (KTO58_26350).
Step 6: Fumarate <=> Succinate. Quinone + Succinate <=> Hydroquinone + Fumarate (R02164, EC 1.3.5.1). Catalysed by succinate dehydrogenase flavoprotein subunit: KTO58_02245; succinate dehydrogenase iron-sulfur subunit: KTO58_02250; succinate dehydrogenase cytochrome b subunit: KTO58_02240.
Step 7: Succinate => Succinyl-CoA. ATP + Succinate + CoA <=> ADP + Orthophosphate + Succinyl-CoA (R00405, EC 6.2.1.5). Catalysed by succinyl-CoA synthetase alpha subunit: sucD (KTO58_21330); succinyl-CoA synthetase beta subunit: sucC (KTO58_01745).
Step 8: Succinyl-CoA => 2-Oxoglutarate. 2 Reduced ferredoxin + Succinyl-CoA + CO2 + 2 H+ <=> 2 Oxidized ferredoxin + 2-Oxoglutarate + CoA (R01197, EC 1.2.7.11, 1.2.7.3). Catalysed by 2-oxoglutarate/2-oxoacid ferredoxin oxidoreductase subunit alpha: KTO58_21615; 2-oxoglutarate/2-oxoacid ferredoxin oxidoreductase subunit beta: KTO58_22375.
Step 9: 2-Oxoglutarate => Isocitrate. Isocitrate + NADP+ <=> 2-Oxoglutarate + CO2 + NADPH + H+ (R00267, EC 1.1.1.42). Catalysed by isocitrate dehydrogenase: KTO58_01810, icd (KTO58_01815).
Step 10: Isocitrate => cis-Aconitate. Isocitrate <=> cis-Aconitate + H2O (R01900, EC 4.2.1.3). Catalysed by aconitate hydratase: KTO58_16755.
Step 11: cis-Aconitate => Citrate. Citrate <=> cis-Aconitate + H2O (R01325, EC 4.2.1.3). Catalysed by aconitate hydratase: KTO58_16755.
Step 12: Citrate => (3S)-Citryl-CoA. Reaction R01322.
Step 13: (3S)-Citryl-CoA => Oxaloacetate + Acetyl-CoA. Reaction R00354.

Further reactions:
* Acetyl-CoA => Malonyl-CoA. ATP + Acetyl-CoA + HCO3- <=> ADP + Orthophosphate + Malonyl-CoA (R00742, EC 6.4.1.2). Catalysed by acetyl-CoA carboxylase, biotin carboxylase subunit: accC (KTO58_18395), accC (KTO58_19450); acetyl-CoA carboxylase carboxyl transferase subunit alpha: KTO58_01465; acetyl-CoA carboxylase carboxyl transferase subunit beta: accD (KTO58_08310); acetyl-CoA carboxylase biotin carboxyl carrier protein: accB (KTO58_18400).
* (S)-Methylmalonyl-CoA => (R)-Methylmalonyl-CoA. (R)-Methylmalonyl-CoA <=> (S)-Methylmalonyl-CoA (R02765, EC 5.1.99.1). Catalysed by methylmalonyl-CoA/ethylmalonyl-CoA epimerase: mce (KTO58_26290).
* (R)-Methylmalonyl-CoA <=> Succinyl-CoA (R00833, EC 5.4.99.2). Catalysed by methylmalonyl-CoA mutase, N-terminal domain: KTO58_03980; methylmalonyl-CoA mutase, C-terminal domain: KTO58_26365.
* Acetoacetyl-CoA => Acetyl-CoA. 2 Acetyl-CoA <=> CoA + Acetoacetyl-CoA (R00238, EC 2.3.1.9). Catalysed by acetyl-CoA C-acetyltransferase: KTO58_07740, KTO58_16165.
* 10-Formyltetrahydrofolate => 5,10-Methenyltetrahydrofolate. 5,10-Methenyltetrahydrofolate + H2O <=> 10-Formyltetrahydrofolate + H+ (R01655, EC 3.5.4.9). Catalysed by methylenetetrahydrofolate dehydrogenase (NADP+) / methenyltetrahydrofolate cyclohydrolase: folD (KTO58_00370).
* 5,10-Methenyltetrahydrofolate => 5,10-Methylenetetrahydrofolate. 5,10-Methylenetetrahydrofolate + NADP+ <=> 5,10-Methenyltetrahydrofolate + NADPH (R01220, EC 1.5.1.5). Catalysed by methylenetetrahydrofolate dehydrogenase (NADP+) / methenyltetrahydrofolate cyclohydrolase: folD.
* 5,10-Methylenetetrahydrofolate => 5-Methyltetrahydrofolate. 5-Methyltetrahydrofolate + NAD+ <=> 5,10-Methylenetetrahydrofolate + NADH + H+ (R07168, EC 1.5.1.54). Catalysed by methylenetetrahydrofolate reductase (NADH): metF (KTO58_23225).
* Acetate => Acetyl-CoA. ATP + Acetate + CoA <=> AMP + Diphosphate + Acetyl-CoA (R00235, EC 6.2.1.1). Catalysed by acetyl-CoA synthetase: acs (KTO58_22900).
